One subsystem of AGORA2 Streptococcus sanguinis SK1057, a genome-scale metabolic model of Streptococcus sanguinis SK1057, version 2.01: 13 reactions and 20 genes.

- Water + Lactose 6-phosphate <=> 6-Phospho-D-galactose + D-glucose in the cytosol. 6-phospho-beta-galactosidase (EC 3.2.1.85), no gene assigned.
- Water + Lactose 6-phosphate <=> 6-Phospho-D-galactose + beta D-glucose in the cytosol. 6-phospho-beta-galactosidase (EC 3.2.1.85), encoded by WP_004185892.1 or HMPREF9394_RS07465. MetaNetX MNXR59466.
- 6-Phospho-D-galactose <=> D-Tagatose 6-phosphate in the cytosol. galactose-6-phosphate isomerase (EC 5.3.1.26), encoded by HMPREF9394_RS07500 or HMPREF9394_RS07495. MetaNetX MNXR55526.
- 3-Ketolactose + Water <=> 3-Keto-beta-D-galactose + beta D-glucose in the cytosol. 3-Ketolactose galactohydrolase, encoded by WP_004188914.1 or WP_004185062.1 or HMPREF9394_RS10285 or HMPREF9394_RS00675.
- 2-Dehydro-3-deoxy-D-galactonate 6-phosphate <=> Glyceraldehyde 3-phosphate + Pyruvate in the cytosol. 2-dehydro-3-deoxy-6-phosphogalactonate aldolase (EC 4.1.2.21), encoded by HMPREF9394_RS00310. MetaNetX MNXR55208.
- D-Tagatose 1,6-biphosphate <=> Dihydroxyacetone phosphate + Glyceraldehyde 3-phosphate in the cytosol. Tagatose-bisphosphate aldolase (EC 4.1.2.40), encoded by HMPREF9394_RS10255 or HMPREF9394_RS07485. MetaNetX MNXR51075.
- Water + Lactose => D-Galactose + D-glucose in the cytosol. b-galactosidase (EC 3.2.1.23), encoded by (HMPREF9394_RS00675 or WP_004188914.1 or WP_004185062.1 or HMPREF9394_RS10285) or (HMPREF9394_RS10285 or WP_004185062.1 or WP_004188914.1 or HMPREF9394_RS00675). MetaNetX MNXR93705.
- ATP + D-Galactose => ADP + D-galactopyranose 1-phosphate + proton in the cytosol. Galactokinase (EC 2.7.1.6), encoded by HMPREF9394_RS04095 or WP_004187170.1. MetaNetX MNXR32659.
- D-galactopyranose 1-phosphate + proton + UTP <=> Diphosphate + UDP-D-galactose(2-) in the cytosol. Galactose-1-Phosphate Uridylyltransferase (EC 2.7.7.10, 2.7.7.64), encoded by WP_004187169.1 or HMPREF9394_RS04100. Rhea 14212; KEGG R00502; MetaNetX MNXR100014.
- UDPglucose <=> UDP-D-galactose(2-) in the cytosol. UDPglucose 4-Epimerase (EC 5.1.3.2), encoded by HMPREF9394_RS09880 or HMPREF9394_RS04105. KEGG R00291; MetaNetX MNXR105057.
- D-galactopyranose 1-phosphate + UDPglucose <=> D-Glucose 1-phosphate + UDP-D-galactose(2-) in the cytosol. UDPglucose-Hexose-1-Phosphate Uridylyltransferase (EC 2.7.7.12), no gene assigned. KEGG R00955; MetaNetX MNXR105090.
- D-Glucose 1-phosphate + proton + UTP <=> Diphosphate + UDPglucose in the cytosol. UTP-Glucose-1-Phosphate Uridylyltransferase (EC 2.7.7.9), encoded by HMPREF9394_RS09615 or WP_004185215.1. MetaNetX MNXR69105.
- 1,4-Lactone + Water <=> 4-Hydroxyacid + proton in the cytosol. 1,4-Lactone hydroxyacylhydrolase, encoded by WP_004185007.1.

Genes: WP_004185892.1, HMPREF9394_RS07465, HMPREF9394_RS00310, HMPREF9394_RS07500, HMPREF9394_RS07495, HMPREF9394_RS04095, WP_004187170.1, WP_004187169.1, HMPREF9394_RS04100, HMPREF9394_RS09615, WP_004185215.1, WP_004188914.1, WP_004185062.1, HMPREF9394_RS10285, HMPREF9394_RS00675, WP_004185007.1, HMPREF9394_RS10255, HMPREF9394_RS07485, HMPREF9394_RS09880, HMPREF9394_RS04105

Subsystem: Galactose metabolism